MapMan bin: Carbohydrate metabolism > nucleotide sugar biosynthesis > UDP-L-arabinose synthesis
Species: Ostreococcus lucimarinus
Database: MapMan bin assignment (Mercator4 X4, Ensembl Plants 39)
Identifier: 3.8.7
Parent bin: Carbohydrate metabolism > nucleotide sugar biosynthesis
Child terms with annotated genes: Carbohydrate metabolism > nucleotide sugar biosynthesis > UDP-L-arabinose synthesis > UDP-D-xylose 4-epimerase (1)

Carbohydrate metabolism > nucleotide sugar biosynthesis > UDP-L-arabinose synthesis > UDP-D-xylose 4-epimerase (1):
- OSTLU_4642 (predicted protein)
